EMBL GEMs Pseudomonas lutea DSM 17257: Glycolysis / Gluconeogenesis
Organism: Pseudomonas lutea DSM 17257
20 reactions and 26 genes.
The model file names no subsystems; reactions are grouped by the subsystem or pathway that their identifiers have in BiGG, VMH, KEGG or MetaCyc, so a group may be only a fragment of its pathway.

- Ethanol + NADP+ ⇌ Acetaldehyde + H+ + NADPH in the cytosol. Alcohol dehydrogenase (ethanol, NADP) (EC 1.1.1.1, 1.1.1.184, 1.1.1.2), encoded by WP_037010004.1 or WP_037010703.1.
- D-Glycerate 2-phosphate ⇌ H2O + Phosphoenolpyruvate in the cytosol. Enolase (EC 4.2.1.11), encoded by WP_037014215.1.
- ADP + H+ + Phosphoenolpyruvate → ATP + Pyruvate in the cytosol. Pyruvate kinase (EC 2.7.1.40), encoded by WP_037013190.1 or WP_037014538.1.
- CoA + NAD+ + Pyruvate → Acetyl-CoA + CO2 + NADH in the cytosol. Pyruvate dehydrogenase (EC 2.3.1.12), encoded by (WP_037009396.1 and WP_037015902.1 and WP_037015904.1) or (WP_037015902.1 and WP_037015904.1 and WP_037016887.1).
- ATP + H2O + Pyruvate → AMP + 2 H+ + Phosphoenolpyruvate + Phosphate in the cytosol. Phosphoenolpyruvate synthase (EC 2.7.9.2), encoded by WP_037011046.1.
- D-Fructose 1,6-bisphosphate ⇌ Dihydroxyacetone phosphate + Glyceraldehyde 3-phosphate in the cytosol. Fructose-bisphosphate aldolase (EC 4.1.2.13), encoded by WP_037018967.1.
- Dihydroxyacetone phosphate ⇌ Glyceraldehyde 3-phosphate in the cytosol. Triose-phosphate isomerase (EC 5.3.1.1), encoded by WP_037015125.1.
- Glyceraldehyde 3-phosphate + NAD+ + Phosphate ⇌ 3-Phospho-D-glyceroyl phosphate + H+ + NADH in the cytosol. Glyceraldehyde-3-phosphate dehydrogenase (EC 1.2.1.59), encoded by WP_037009247.1 or WP_037014861.1.
- 3-Phospho-D-glycerate + ATP ⇌ 3-Phospho-D-glyceroyl phosphate + ADP in the cytosol. Phosphoglycerate kinase (EC 2.7.2.3), encoded by WP_037018964.1.
- D-Fructose 1,6-bisphosphate + H2O → D-Fructose 6-phosphate + Phosphate in the cytosol. Fructose-bisphosphatase (EC 3.1.3.11), encoded by WP_037016107.1.
- D-Glucose 6-phosphate ⇌ D-Fructose 6-phosphate in the cytosol. Glucose-6-phosphate isomerase (EC 5.3.1.9), encoded by WP_037018137.1.
- ATP + D-Glucose → ADP + D-Glucose 6-phosphate + H+ in the cytosol. Hexokinase (D-glucose:ATP) (EC 2.7.1.2), encoded by WP_037014856.1.
- GTP + Oxaloacetate → CO2 + GDP + Phosphoenolpyruvate in the cytosol. PEPCK re (EC 4.1.1.32), encoded by WP_037016423.1.
- D-Glycerate 2-phosphate ⇌ 3-Phospho-D-glycerate in the cytosol. Phosphoglycerate mutase (EC 5.4.2.12), encoded by WP_037009338.1 or WP_037016273.1.
- Glycogen → Branching glycogen in the cytosol. 1,4-alpha-glucan branching enzyme (glycogen -> bglycogen) (EC 2.4.1.18), encoded by WP_081955309.1.
- Branching glycogen + Phosphate → D-Glucose 1-phosphate in the cytosol. Glycogen phosphorylase (EC 2.4.1.1), encoded by WP_037016103.1.
- ATP + D-Glucose 1-phosphate + H+ → ADPglucose + Diphosphate in the cytosol. Glucose-1-phosphate adenylyltransferase (EC 2.7.7.27), no gene assigned.
- ADPglucose → ADP + Glycogen + H+ in the cytosol. Glycogen synthase (ADPGlc) (EC 2.4.1.21), encoded by WP_037010632.1 or WP_037015879.1.
- Glycogen + Phosphate → D-Glucose 1-phosphate in the cytosol. Glycogen phosphorylase, encoded by WP_037016103.1 or WP_081955309.1.
- Branching glycogen → Glycogen in the cytosol. Glycogen debranching enzyme (bglycogen -> glycogen) (EC 2.4.1.18), encoded by WP_037010640.1.